EMBL GEMs Mycobacterium bohemicum DSM 44277: Membrane Metabolism
Organism: Mycobacterium bohemicum DSM 44277
10 reactions and 2 genes.
The model file names no subsystems; reactions are grouped by the subsystem or pathway that their identifiers have in BiGG, VMH, KEGG or MetaCyc, so a group may be only a fragment of its pathway.

- 3 H+ + (S)-Methylmalonyl-CoA + 2 NADPH + Arachidic acid => CO2 + CoA + H2O + 2 NADP+ + Methyl behenic acid in the cytosol. FASm220, encoded by WP_085180269.1.
- 3 H+ + (S)-Methylmalonyl-CoA + 2 NADPH + Methyl behenic acid => CO2 + CoA + H2O + 2 NADP+ + Dimethyl lignoceric acid in the cytosol. FASm240, encoded by WP_085180269.1.
- 3 H+ + (S)-Methylmalonyl-CoA + 2 NADPH + Dimethyl lignoceric acid => CO2 + CoA + H2O + 2 NADP+ + Tri-methyl hexacosanoate in the cytosol. FASm260, encoded by WP_085180269.1.
- 3 H+ + (S)-Methylmalonyl-CoA + 2 NADPH + Tri-methyl hexacosanoate => CO2 + CoA + H2O + 2 NADP+ + Tetra-methyl octacosanoate in the cytosol. FASm280, encoded by WP_085180269.1.
- 2 H+ + 2 Tetra-methyl octacosanoate + Phthiocerol A => 2 H2O + Phthiocerol dimycocerosate A (Mtb) in the cytosol. PDIMAS, encoded by WP_085182977.1.
- Acyl carrier protein + Arachidyl coenzyme A <=> CoA + Eicosanoyl-ACP (n-C20:0) in the cytosol. ARACHTA, no gene assigned.
- 14 H+ + 2 Malonyl-CoA + 2 (S)-Methylmalonyl-CoA + 10 NADPH + Eicosanoyl-ACP (n-C20:0) => 2 CO2 + 4 CoA + 5 H2O + 10 NADP+ + Phthiocerol precursor bound ACP in the cytosol. PREPTHS, no gene assigned.
- H2O + Phthiocerol precursor bound ACP => Acyl carrier protein + H+ + Phthiocerol precursor in the cytosol. PREPHACPH, no gene assigned.
- H+ + Phthiocerol precursor => CO2 + Phthiodolone in the cytosol. PHTHDLS, no gene assigned.
- S-Adenosyl-L-methionine + NADPH + Phthiodolone => S-Adenosyl-L-homocysteine + NADP+ + Phthiocerol A in the cytosol. PHTHS, no gene assigned.